Pathway: Cationic antimicrobial peptide (CAMP) resistance - Porphyromonas cangingivalis
KEGG pathway pcag01503
Organism: Porphyromonas cangingivalis (Prokaryotes > Bacteria > Bacteroidota > Porphyromonas)
Projected from a reference pathway through KEGG orthologs, so not all of it need apply to this organism.
Class: Human Diseases > Drug resistance: antimicrobial

[Interactions and regulation (reference wiring, genes placed by orthology)]
* Key: -> activation, -| inhibition, => induced expression, =| repressed expression, --- binding, -+- dissociation, ..> indirect effect, -/- lost interaction, ... state change.
* ttgA --- mdtC
* the complex of ttgA + mdtC --- ttgC group (ttgC, oprM, tolC, NCTC12856_00918 [tolC], NCTC12856_01018 [tolC])
* lpxA -> KDO2-lipid A

[Genes]
* amiA (NCTC12856_01311): N-acetylmuramoyl-L-alanine amidase AmiA precursor [K01448; EC 3.5.1.28]
* degQ (NCTC12856_00893): Periplasmic pH-dependent serine endoprotease DegQ precursor [K04771; EC 3.4.21.107]
* ttgA (NCTC12856_00445): Probable efflux pump periplasmic linker ttgA precursor [K03585]
* mdtC (NCTC12856_00446): Multidrug transporter MdtC [K18138]
* ttgC (NCTC12856_00013): Probable efflux pump outer membrane protein ttgC precursor [K12340]
* oprM (NCTC12856_00444): Outer membrane protein oprM precursor [K12340]
* NCTC12856_00918: type I secretion outer membrane protein, TolC family [K12340]
* NCTC12856_01018: outer membrane channel protein [K12340]
* tolC (NCTC12856_01994): Outer membrane protein tolC precursor [K12340]
* lpxA (NCTC12856_00896): Acyl-[acyl-carrier-protein]--UDP-N-acetylglucosamine O-acyltransferase [K00677; EC 2.3.1.129]
